A KEGG organism pathway
Organism: Capnocytophaga canimorsus (Prokaryotes > Bacteria > Bacteroidota > Capnocytophaga)
Genes are placed on KEGG's reference pathway by orthology. The organism may not use every step.

[Genes]
Ccan_14470: OmpA/MotB C-terminal like outer membrane protein [K02557]
Ccan_11210: Sigma-43 [K03086]
Ccan_19630: RNA polymerase sigma-54 factor [K03092]

This pathway is Flagellar assembly - Capnocytophaga canimorsus.
KEGG pathway ccm02040
Class: Cellular Processes > Cell motility
